# Vesicle trafficking > post-Golgi trafficking > vacuolar protein sorting > storage vacuole sorting receptor (RMR)

Organism: Tarenaya hassleriana
Source: MapMan bin assignment (PLAZA 5.0)

Genes assigned to this bin (4):
- THA.LOC104809740
- THA.LOC104810561
- THA.LOC104816343
- THA.LOC104821332

Identifier: 22.3.3.2
Parent bin: Vesicle trafficking > post-Golgi trafficking > vacuolar protein sorting
